A KEGG organism pathway
Organism: Actinobacillus genomosp. 1 (Prokaryotes > Bacteria > other Gammaproteobacteria > Actinobacillus)
The steps and any description are KEGG's general ones. This genome's genes are matched to them by orthology.

## Reactions
  UDP-N-acetyl-D-glucosamine + di-trans,poly-cis-Undecaprenyl phosphate => N-Acetyl-alpha-D-glucosaminyl-diphospho-ditrans,octacis-undecaprenol. UDP-N-acetyl-D-glucosamine + di-trans,poly-cis-Undecaprenyl phosphate <=> N-Acetyl-alpha-D-glucosaminyl-diphospho-ditrans,octacis-undecaprenol + UMP (R12859, EC 2.7.8.33). Catalysed by UDP-GlcNAc:undecaprenyl-phosphate/decaprenyl-phosphate GlcNAc-1-phosphate transferase: wecA (NYR63_08370).

Name of this pathway: Teichoic acid biosynthesis - Actinobacillus genomosp. 1
KEGG pathway agp00552
Class: Metabolism > Glycan biosynthesis and metabolism

Teichoic acids (TAs) are a class of cell surface glycopolymers found in the cell wall of Gram-positive bacteria. They are anionic polymers consisting of glycerol phosphate (GroP) or ribitol phosphate (RboP) repeat units linked by phosphodiester bonds. There are two types of teichoic acids: wall teichoic acid (WTA), which is attached to peptidoglycan by a disaccharide linkage unit, and lipoteichoic acid (LTA), which is attached to the plasma membrane by the Glc-DAG anchor. The repat units of both WTA and LTA may further be modified by glycosyl residues and/or D-alanine esters, generating structural variations.
